Organism: Zoysia pacifica
Source: PlantRegMap (part 1 of 2)

Genes with the motif in their promoter (1094):
Zpz_sc00001.1.g00240.1.am.mkhc, Zpz_sc00001.1.g00250.1.am.mkhc, Zpz_sc00001.1.g00490.1.sm.mkhc, Zpz_sc00001.1.g01430.1.am.mk, Zpz_sc00001.1.g01440.1.am.mk, Zpz_sc00001.1.g01670.1.es.mkhc, Zpz_sc00001.1.g02020.1.am.mkhc, Zpz_sc00001.1.g02100.1.am.mk, Zpz_sc00001.1.g02210.1.am.mk, Zpz_sc00001.1.g02550.1.sm.mkhc, Zpz_sc00001.1.g02780.1.am.mk, Zpz_sc00002.1.g00210.1.sm.mk, Zpz_sc00002.1.g00360.1.sm.mkhc, Zpz_sc00003.1.g00010.1.sm.mk, Zpz_sc00004.1.g00940.1.am.mk, Zpz_sc00004.1.g01330.1.sm.mk, Zpz_sc00004.1.g01730.1.sm.mkhc, Zpz_sc00005.1.g00280.1.am.mk, Zpz_sc00006.1.g00110.1.am.mk, Zpz_sc00007.1.g01100.1.am.mk, Zpz_sc00008.1.g00370.1.am.mk, Zpz_sc00011.1.g00150.1.sm.mkhc, Zpz_sc00011.1.g00290.1.sm.mkhc, Zpz_sc00011.1.g00550.1.am.mk, Zpz_sc00011.1.g00670.1.sm.mk,
Zpz_sc00011.1.g00840.1.es.mkhc, Zpz_sc00012.1.g00120.1.am.mk, Zpz_sc00012.1.g00260.1.am.mk, Zpz_sc00012.1.g00290.1.am.mk, Zpz_sc00012.1.g00680.1.sm.mkhc, Zpz_sc00013.1.g00220.1.sm.mk, Zpz_sc00013.1.g00250.1.am.mk, Zpz_sc00013.1.g00570.1.am.mk, Zpz_sc00013.1.g00670.1.sm.mkhc, Zpz_sc00014.1.g00110.1.am.mk, Zpz_sc00014.1.g00330.1.sm.mkhc, Zpz_sc00014.1.g00700.1.sm.mkhc, Zpz_sc00015.1.g00500.1.sm.mk, Zpz_sc00016.1.g00560.1.am.mk, Zpz_sc00016.1.g00650.1.am.mkhc, Zpz_sc00020.1.g01080.1.sm.mkhc, Zpz_sc00021.1.g00010.1.sm.mk, Zpz_sc00021.1.g00580.1.am.mk, Zpz_sc00023.1.g00120.1.am.mk, Zpz_sc00026.1.g00740.1.am.mk, Zpz_sc00027.1.g00620.1.sm.mkhc, Zpz_sc00028.1.g00420.1.sm.mkhc, Zpz_sc00029.1.g01060.1.es.mkhc, Zpz_sc00030.1.g00590.1.am.mk, Zpz_sc00030.1.g00740.1.am.mk,
Zpz_sc00030.1.g00910.1.sm.mk, Zpz_sc00031.1.g00710.1.am.mk, Zpz_sc00031.1.g00720.1.am.mkhc, Zpz_sc00031.1.g00830.1.am.mk, Zpz_sc00031.1.g01040.1.sm.mkhc, Zpz_sc00032.1.g00340.1.am.mk, Zpz_sc00033.1.g00450.1.am.mk, Zpz_sc00033.1.g00640.1.am.mk, Zpz_sc00033.1.g00650.1.sm.mkhc, Zpz_sc00033.1.g00680.1.am.mk, Zpz_sc00034.1.g00260.1.sm.mkhc, Zpz_sc00034.1.g00340.1.am.mk, Zpz_sc00034.1.g00610.1.am.mk, Zpz_sc00034.1.g00700.1.am.mkhc, Zpz_sc00034.1.g00730.1.sm.mkhc, Zpz_sc00035.1.g00430.1.sm.mkhc, Zpz_sc00036.1.g00660.1.sm.mk, Zpz_sc00036.1.g00910.1.am.mk, Zpz_sc00036.1.g00920.1.am.mk, Zpz_sc00039.1.g00260.1.am.mk, Zpz_sc00039.1.g00840.1.sm.mk, Zpz_sc00039.1.g00850.1.am.mk, Zpz_sc00041.1.g00440.1.sm.mkhc, Zpz_sc00044.1.g00060.1.sm.mkhc, Zpz_sc00045.1.g00120.1.am.mk,
Zpz_sc00045.1.g00130.1.am.mk, Zpz_sc00046.1.g00620.1.sm.mk, Zpz_sc00047.1.g00570.1.am.mk, Zpz_sc00050.1.g00460.1.am.mk, Zpz_sc00050.1.g00970.1.sm.mkhc, Zpz_sc00057.1.g00270.1.sm.mk, Zpz_sc00058.1.g00150.1.am.mk, Zpz_sc00058.1.g00160.1.am.mk, Zpz_sc00058.1.g00430.1.am.mk, Zpz_sc00058.1.g00700.1.sm.mkhc, Zpz_sc00060.1.g00030.1.sm.mkhc, Zpz_sc00060.1.g00790.1.sm.mkhc, Zpz_sc00063.1.g00060.1.es.mkhc, Zpz_sc00064.1.g00380.1.am.mk, Zpz_sc00066.1.g00170.1.am.mkhc, Zpz_sc00066.1.g00190.1.am.mk, Zpz_sc00067.1.g00100.1.sm.mk, Zpz_sc00069.1.g00080.1.es.mkhc, Zpz_sc00069.1.g00530.1.am.mk, Zpz_sc00074.1.g00260.1.am.mk, Zpz_sc00075.1.g00120.1.am.mk, Zpz_sc00078.1.g00150.1.sm.mkhc, Zpz_sc00079.1.g00240.1.am.mk, Zpz_sc00081.1.g00040.1.am.mk, Zpz_sc00083.1.g00290.1.am.mk,
Zpz_sc00084.1.g00480.1.sm.mkhc, Zpz_sc00084.1.g00690.1.sm.mkhc, Zpz_sc00085.1.g00020.1.am.mk, Zpz_sc00086.1.g00470.1.am.mk, Zpz_sc00087.1.g00050.1.sm.mk, Zpz_sc00089.1.g00050.1.am.mk, Zpz_sc00090.1.g00610.1.sm.mkhc, Zpz_sc00091.1.g00720.1.sm.mkhc, Zpz_sc00095.1.g00220.1.am.mk, Zpz_sc00097.1.g00330.1.am.mk, Zpz_sc00099.1.g00030.1.am.mk, Zpz_sc00104.1.g00150.1.am.mk, Zpz_sc00104.1.g00300.1.sm.mk, Zpz_sc00104.1.g00510.1.sm.mk, Zpz_sc00104.1.g00530.1.sm.mkhc, Zpz_sc00108.1.g00340.1.am.mk, Zpz_sc00109.1.g00700.1.am.mk, Zpz_sc00110.1.g00480.1.am.mk, Zpz_sc00110.1.g00590.1.am.mk, Zpz_sc00113.1.g00450.1.am.mk, Zpz_sc00115.1.g00080.1.sm.mkhc, Zpz_sc00115.1.g00090.1.sm.mkhc, Zpz_sc00116.1.g00100.1.am.mk, Zpz_sc00116.1.g00190.1.sm.mk, Zpz_sc00118.1.g00190.1.sm.mk,
Zpz_sc00119.1.g00300.1.sm.mkhc, Zpz_sc00120.1.g00280.1.sm.mk, Zpz_sc00120.1.g00550.1.am.mkhc, Zpz_sc00120.1.g00570.1.am.mk, Zpz_sc00120.1.g00780.1.sm.mk, Zpz_sc00121.1.g00120.1.sm.mk, Zpz_sc00121.1.g00130.1.am.mkhc, Zpz_sc00121.1.g00420.1.sm.mk, Zpz_sc00123.1.g00040.1.am.mk, Zpz_sc00123.1.g00050.1.sm.mk, Zpz_sc00123.1.g00340.1.sm.mk, Zpz_sc00124.1.g00550.1.sm.mk, Zpz_sc00124.1.g00560.1.sm.mkhc, Zpz_sc00125.1.g00370.1.sm.mk, Zpz_sc00127.1.g00680.1.am.mk, Zpz_sc00132.1.g00030.1.am.mk, Zpz_sc00134.1.g00430.1.sm.mk, Zpz_sc00140.1.g00310.1.sm.mk, Zpz_sc00140.1.g00320.1.sm.mkhc, Zpz_sc00140.1.g00600.1.am.mk, Zpz_sc00141.1.g00340.1.sm.mk, Zpz_sc00143.1.g00090.1.sm.mkhc, Zpz_sc00143.1.g00550.1.sm.mk, Zpz_sc00143.1.g00560.1.sm.mk, Zpz_sc00144.1.g00090.1.am.mk,
Zpz_sc00145.1.g00250.1.sm.mkhc, Zpz_sc00145.1.g00370.1.sm.mkhc, Zpz_sc00146.1.g00050.1.am.mk, Zpz_sc00146.1.g00480.1.am.mk, Zpz_sc00146.1.g00560.1.sm.mk, Zpz_sc00149.1.g00650.1.sm.mk, Zpz_sc00150.1.g00250.1.am.mk, Zpz_sc00151.1.g00180.1.am.mk, Zpz_sc00151.1.g00370.1.am.mk, Zpz_sc00156.1.g00170.1.sm.mk, Zpz_sc00157.1.g00300.1.sm.mk, Zpz_sc00157.1.g00610.1.sm.mk, Zpz_sc00157.1.g00710.1.sm.mk, Zpz_sc00160.1.g00030.1.am.mk, Zpz_sc00161.1.g00600.1.am.mk, Zpz_sc00164.1.g00020.1.am.mk, Zpz_sc00164.1.g00190.1.sm.mkhc, Zpz_sc00164.1.g00480.1.am.mk, Zpz_sc00164.1.g00500.1.am.mk, Zpz_sc00164.1.g00510.1.am.mk, Zpz_sc00165.1.g00460.1.sm.mk, Zpz_sc00167.1.g00350.1.sm.mkhc, Zpz_sc00168.1.g00690.1.sm.mkhc, Zpz_sc00169.1.g00510.1.sm.mkhc, Zpz_sc00169.1.g00610.1.sm.mkhc,
Zpz_sc00174.1.g00420.1.am.mk, Zpz_sc00175.1.g00120.1.am.mk, Zpz_sc00175.1.g00380.1.am.mk, Zpz_sc00176.1.g00050.1.sm.mkhc, Zpz_sc00176.1.g00110.1.am.mk, Zpz_sc00180.1.g00010.1.am.mk, Zpz_sc00180.1.g00250.1.sm.mkhc, Zpz_sc00183.1.g00320.1.am.mk, Zpz_sc00186.1.g00270.1.am.mk, Zpz_sc00189.1.g00230.1.sm.mk, Zpz_sc00192.1.g00110.1.sm.mkhc, Zpz_sc00192.1.g00180.1.am.mk, Zpz_sc00192.1.g00480.1.sm.mkhc, Zpz_sc00192.1.g00510.1.sm.mkhc, Zpz_sc00194.1.g00170.1.sm.mkhc, Zpz_sc00194.1.g00290.1.am.mk, Zpz_sc00196.1.g00560.1.am.mk, Zpz_sc00201.1.g00040.1.am.mk, Zpz_sc00201.1.g00270.1.am.mk, Zpz_sc00202.1.g00150.1.am.mk, Zpz_sc00206.1.g00210.1.am.mk, Zpz_sc00206.1.g00540.1.am.mk, Zpz_sc00209.1.g00460.1.am.mk, Zpz_sc00210.1.g00260.1.am.mkhc, Zpz_sc00218.1.g00220.1.sm.mkhc,
Zpz_sc00219.1.g00190.1.am.mk, Zpz_sc00221.1.g00220.1.am.mkhc, Zpz_sc00223.1.g00280.1.am.mk, Zpz_sc00223.1.g00520.1.am.mk, Zpz_sc00224.1.g00110.1.am.mk, Zpz_sc00227.1.g00100.1.am.mk, Zpz_sc00227.1.g00230.1.am.mkhc, Zpz_sc00228.1.g00080.1.sm.mkhc, Zpz_sc00228.1.g00210.1.sm.mk, Zpz_sc00234.1.g00010.1.am.mk, Zpz_sc00234.1.g00190.1.am.mkhc, Zpz_sc00234.1.g00570.1.sm.mkhc, Zpz_sc00234.1.g00590.1.am.mk, Zpz_sc00235.1.g00350.1.sm.mk, Zpz_sc00237.1.g00460.1.am.mk, Zpz_sc00237.1.g00570.1.am.mk, Zpz_sc00239.1.g00310.1.sm.mk, Zpz_sc00240.1.g00250.1.am.mk, Zpz_sc00242.1.g00430.1.am.mk, Zpz_sc00245.1.g00070.1.sm.mkhc, Zpz_sc00246.1.g00100.1.am.mk, Zpz_sc00252.1.g00100.1.sm.mk, Zpz_sc00252.1.g00160.1.sm.mkhc, Zpz_sc00253.1.g00470.1.am.mk, Zpz_sc00258.1.g00060.1.am.mk,
Zpz_sc00259.1.g00460.1.am.mk, Zpz_sc00259.1.g00470.1.sm.mk, Zpz_sc00263.1.g00020.1.am.mk, Zpz_sc00263.1.g00180.1.am.mk, Zpz_sc00263.1.g00460.1.am.mk, Zpz_sc00264.1.g00220.1.am.mkhc, Zpz_sc00267.1.g00390.1.sm.mkhc, Zpz_sc00268.1.g00220.1.am.mkhc, Zpz_sc00271.1.g00130.1.sm.mkhc, Zpz_sc00272.1.g00040.1.am.mk, Zpz_sc00273.1.g00270.1.sm.mk, Zpz_sc00275.1.g00330.1.sm.mk, Zpz_sc00277.1.g00390.1.sm.mkhc, Zpz_sc00279.1.g00070.1.am.mk, Zpz_sc00279.1.g00170.1.sm.mk, Zpz_sc00279.1.g00180.1.sm.mk, Zpz_sc00279.1.g00350.1.am.mk, Zpz_sc00279.1.g00560.1.sm.mk, Zpz_sc00280.1.g00010.1.am.mk, Zpz_sc00282.1.g00300.1.sm.mkhc, Zpz_sc00286.1.g00380.1.sm.mkhc, Zpz_sc00286.1.g00480.1.sm.mk, Zpz_sc00288.1.g00180.1.sm.mk, Zpz_sc00288.1.g00190.1.sm.mk, Zpz_sc00288.1.g00210.1.am.mk,
Zpz_sc00289.1.g00210.1.am.mk, Zpz_sc00289.1.g00220.1.am.mk, Zpz_sc00289.1.g00250.1.am.mk, Zpz_sc00292.1.g00060.1.sm.mkhc, Zpz_sc00293.1.g00050.1.sm.mk, Zpz_sc00294.1.g00180.1.sm.mkhc, Zpz_sc00294.1.g00240.1.am.mk, Zpz_sc00294.1.g00310.1.am.mkhc, Zpz_sc00294.1.g00320.1.sm.mk, Zpz_sc00300.1.g00030.1.sm.mkhc, Zpz_sc00303.1.g00100.1.am.mk, Zpz_sc00304.1.g00090.1.sm.mkhc, Zpz_sc00309.1.g00010.1.am.mk, Zpz_sc00309.1.g00420.1.es.mkhc, Zpz_sc00311.1.g00020.1.am.mk, Zpz_sc00311.1.g00250.1.am.mk, Zpz_sc00312.1.g00200.1.am.mk, Zpz_sc00314.1.g00400.1.es.mkhc, Zpz_sc00315.1.g00060.1.am.mk, Zpz_sc00318.1.g00080.1.sm.mkhc, Zpz_sc00322.1.g00440.1.sm.mkhc, Zpz_sc00327.1.g00020.1.am.mk, Zpz_sc00328.1.g00170.1.am.mk, Zpz_sc00332.1.g00180.1.am.mk, Zpz_sc00332.1.g00200.1.sm.mk,
Zpz_sc00337.1.g00220.1.sm.mkhc, Zpz_sc00342.1.g00150.1.am.mk, Zpz_sc00344.1.g00290.1.sm.mkhc, Zpz_sc00344.1.g00430.1.am.mk, Zpz_sc00351.1.g00360.1.sm.mk, Zpz_sc00351.1.g00400.1.am.mk, Zpz_sc00353.1.g00130.1.am.mk, Zpz_sc00355.1.g00280.1.am.mk, Zpz_sc00356.1.g00020.1.sm.mkhc, Zpz_sc00360.1.g00010.1.am.mk, Zpz_sc00361.1.g00360.1.sm.mk, Zpz_sc00361.1.g00370.1.sm.mkhc, Zpz_sc00363.1.g00050.1.sm.mk, Zpz_sc00363.1.g00360.1.sm.mkhc, Zpz_sc00365.1.g00210.1.am.mkhc, Zpz_sc00366.1.g00060.1.sm.mkhc, Zpz_sc00366.1.g00190.1.am.mk, Zpz_sc00367.1.g00180.1.am.mk, Zpz_sc00368.1.g00110.1.am.mk, Zpz_sc00370.1.g00340.1.am.mk, Zpz_sc00373.1.g00090.1.am.mk, Zpz_sc00375.1.g00410.1.sm.mkhc, Zpz_sc00375.1.g00440.1.sm.mk, Zpz_sc00377.1.g00180.1.sm.mkhc, Zpz_sc00378.1.g00200.1.am.mkhc,
Zpz_sc00379.1.g00050.1.am.mk, Zpz_sc00382.1.g00420.1.sm.mkhc, Zpz_sc00384.1.g00200.1.sm.mkhc, Zpz_sc00389.1.g00270.1.am.mk, Zpz_sc00390.1.g00080.1.sm.mkhc, Zpz_sc00390.1.g00150.1.sm.mkhc, Zpz_sc00390.1.g00180.1.sm.mkhc, Zpz_sc00390.1.g00190.1.sm.mkhc, Zpz_sc00398.1.g00020.1.am.mk, Zpz_sc00398.1.g00290.1.sm.mk, Zpz_sc00401.1.g00130.1.am.mk, Zpz_sc00403.1.g00010.1.sm.mkhc, Zpz_sc00403.1.g00020.1.sm.mkhc, Zpz_sc00408.1.g00210.1.am.mk, Zpz_sc00410.1.g00270.1.am.mk, Zpz_sc00411.1.g00060.1.sm.mkhc, Zpz_sc00411.1.g00300.1.sm.mkhc, Zpz_sc00411.1.g00330.1.am.mk, Zpz_sc00414.1.g00110.1.am.mk, Zpz_sc00416.1.g00080.1.am.mk, Zpz_sc00417.1.g00030.1.am.mk, Zpz_sc00417.1.g00130.1.am.mk, Zpz_sc00418.1.g00150.1.sm.mkhc, Zpz_sc00418.1.g00160.1.sm.mkhc, Zpz_sc00418.1.g00200.1.am.mkhc,
Zpz_sc00423.1.g00300.1.sm.mk, Zpz_sc00423.1.g00310.1.sm.mk, Zpz_sc00425.1.g00050.1.am.mk, Zpz_sc00426.1.g00100.1.am.mk, Zpz_sc00434.1.g00270.1.am.mk, Zpz_sc00437.1.g00220.1.am.mk, Zpz_sc00438.1.g00040.1.am.mkhc, Zpz_sc00440.1.g00060.1.am.mk, Zpz_sc00440.1.g00250.1.am.mk, Zpz_sc00444.1.g00180.1.am.mk, Zpz_sc00445.1.g00150.1.sm.mkhc, Zpz_sc00448.1.g00270.1.sm.mkhc, Zpz_sc00448.1.g00330.1.sm.mkhc, Zpz_sc00451.1.g00140.1.am.mk, Zpz_sc00460.1.g00040.1.am.mk, Zpz_sc00461.1.g00130.1.sm.mkhc, Zpz_sc00465.1.g00270.1.sm.mk, Zpz_sc00469.1.g00090.1.am.mk, Zpz_sc00471.1.g00030.1.am.mkhc, Zpz_sc00472.1.g00170.1.am.mk, Zpz_sc00475.1.g00030.1.sm.mk, Zpz_sc00475.1.g00140.1.am.mk, Zpz_sc00475.1.g00150.1.sm.mkhc, Zpz_sc00482.1.g00180.1.sm.mk, Zpz_sc00483.1.g00250.1.am.mk,
Zpz_sc00484.1.g00080.1.sm.mk, Zpz_sc00487.1.g00080.1.am.mk, Zpz_sc00488.1.g00050.1.sm.mk, Zpz_sc00491.1.g00050.1.sm.mkhc, Zpz_sc00493.1.g00110.1.sm.mk, Zpz_sc00495.1.g00190.1.am.mk, Zpz_sc00497.1.g00020.1.sm.mk, Zpz_sc00498.1.g00020.1.am.mk, Zpz_sc00498.1.g00040.1.sm.mk, Zpz_sc00498.1.g00100.1.sm.mkhc, Zpz_sc00511.1.g00180.1.sm.mk, Zpz_sc00511.1.g00340.1.sm.mkhc, Zpz_sc00512.1.g00060.1.am.mk, Zpz_sc00512.1.g00100.1.am.mk, Zpz_sc00514.1.g00110.1.sm.mk, Zpz_sc00514.1.g00210.1.sm.mkhc, Zpz_sc00515.1.g00020.1.am.mk, Zpz_sc00517.1.g00080.1.am.mk, Zpz_sc00518.1.g00120.1.am.mk, Zpz_sc00518.1.g00320.1.sm.mkhc, Zpz_sc00521.1.g00100.1.am.mk, Zpz_sc00526.1.g00260.1.am.mk, Zpz_sc00529.1.g00240.1.am.mk, Zpz_sc00529.1.g00330.1.am.mk, Zpz_sc00530.1.g00040.1.am.mk,
Zpz_sc00532.1.g00200.1.sm.mkhc, Zpz_sc00537.1.g00070.1.am.mk, Zpz_sc00537.1.g00080.1.am.mk, Zpz_sc00539.1.g00110.1.am.mk, Zpz_sc00539.1.g00140.1.sm.mkhc, Zpz_sc00546.1.g00400.1.sm.mk, Zpz_sc00548.1.g00060.1.sm.mkhc, Zpz_sc00548.1.g00150.1.am.mk, Zpz_sc00549.1.g00150.1.sm.mk, Zpz_sc00550.1.g00050.1.sm.mkhc, Zpz_sc00556.1.g00010.1.am.mk, Zpz_sc00567.1.g00040.1.am.mk, Zpz_sc00569.1.g00230.1.sm.mkhc, Zpz_sc00569.1.g00400.1.am.mkhc, Zpz_sc00569.1.g00420.1.am.mk, Zpz_sc00570.1.g00080.1.am.mk, Zpz_sc00575.1.g00050.1.am.mk, Zpz_sc00576.1.g00240.1.sm.mkhc, Zpz_sc00578.1.g00140.1.sm.mk, Zpz_sc00584.1.g00370.1.sm.mk, Zpz_sc00584.1.g00380.1.sm.mk, Zpz_sc00585.1.g00080.1.am.mkhc, Zpz_sc00585.1.g00250.1.sm.mkhc, Zpz_sc00587.1.g00150.1.am.mkhc, Zpz_sc00588.1.g00220.1.sm.mk,
Zpz_sc00588.1.g00230.1.am.mkhc, Zpz_sc00593.1.g00020.1.sm.mk, Zpz_sc00603.1.g00120.1.am.mk, Zpz_sc00604.1.g00020.1.am.mk, Zpz_sc00605.1.g00130.1.sm.mk, Zpz_sc00608.1.g00170.1.am.mk, Zpz_sc00609.1.g00120.1.sm.mkhc, Zpz_sc00613.1.g00070.1.sm.mkhc, Zpz_sc00613.1.g00080.1.sm.mk, Zpz_sc00614.1.g00160.1.am.mk, Zpz_sc00621.1.g00140.1.sm.mk, Zpz_sc00621.1.g00150.1.am.mk, Zpz_sc00629.1.g00230.1.am.mk, Zpz_sc00630.1.g00020.1.am.mk, Zpz_sc00630.1.g00040.1.am.mk, Zpz_sc00631.1.g00050.1.am.mk, Zpz_sc00633.1.g00080.1.sm.mk, Zpz_sc00633.1.g00280.1.am.mk, Zpz_sc00634.1.g00020.1.am.mk, Zpz_sc00639.1.g00100.1.am.mk, Zpz_sc00640.1.g00020.1.am.mk, Zpz_sc00643.1.g00050.1.am.mk, Zpz_sc00645.1.g00250.1.sm.mkhc, Zpz_sc00651.1.g00120.1.sm.mk, Zpz_sc00652.1.g00140.1.sm.mk,
Zpz_sc00652.1.g00250.1.am.mk, Zpz_sc00652.1.g00260.1.am.mk, Zpz_sc00653.1.g00030.1.sm.mkhc, Zpz_sc00653.1.g00090.1.sm.mk, Zpz_sc00654.1.g00180.1.sm.mk, Zpz_sc00654.1.g00190.1.am.mk, Zpz_sc00658.1.g00080.1.am.mk, Zpz_sc00659.1.g00280.1.sm.mkhc, Zpz_sc00659.1.g00290.1.am.mk, Zpz_sc00659.1.g00350.1.am.mk, Zpz_sc00660.1.g00270.1.sm.mk, Zpz_sc00665.1.g00110.1.am.mk, Zpz_sc00665.1.g00280.1.sm.mkhc, Zpz_sc00666.1.g00040.1.am.mk, Zpz_sc00666.1.g00050.1.am.mk, Zpz_sc00666.1.g00170.1.am.mk, Zpz_sc00673.1.g00120.1.am.mk, Zpz_sc00684.1.g00130.1.am.mk, Zpz_sc00684.1.g00140.1.am.mk, Zpz_sc00687.1.g00300.1.am.mk, Zpz_sc00688.1.g00050.1.sm.mk, Zpz_sc00695.1.g00180.1.am.mk, Zpz_sc00699.1.g00160.1.am.mk, Zpz_sc00705.1.g00030.1.am.mk, Zpz_sc00707.1.g00040.1.am.mk,
Zpz_sc00712.1.g00220.1.sm.mkhc, Zpz_sc00712.1.g00250.1.am.mk, Zpz_sc00713.1.g00200.1.sm.mk, Zpz_sc00714.1.g00260.1.sm.mk, Zpz_sc00719.1.g00070.1.am.mk, Zpz_sc00719.1.g00140.1.sm.mkhc, Zpz_sc00725.1.g00070.1.am.mk, Zpz_sc00726.1.g00070.1.sm.mkhc, Zpz_sc00727.1.g00030.1.am.mk, Zpz_sc00731.1.g00030.1.am.mk, Zpz_sc00732.1.g00060.1.am.mk, Zpz_sc00732.1.g00070.1.am.mk, Zpz_sc00733.1.g00190.1.am.mk, Zpz_sc00735.1.g00300.1.am.mk, Zpz_sc00737.1.g00050.1.am.mk, Zpz_sc00738.1.g00180.1.am.mk, Zpz_sc00745.1.g00020.1.sm.mk, Zpz_sc00745.1.g00070.1.sm.mk, Zpz_sc00745.1.g00090.1.sm.mk, Zpz_sc00761.1.g00150.1.am.mk, Zpz_sc00765.1.g00200.1.sm.mkhc, Zpz_sc00771.1.g00030.1.am.mk, Zpz_sc00775.1.g00080.1.am.mk, Zpz_sc00792.1.g00160.1.am.mk, Zpz_sc00795.1.g00040.1.am.mk,
Zpz_sc00798.1.g00040.1.am.mk, Zpz_sc00800.1.g00300.1.am.mk, Zpz_sc00801.1.g00080.1.am.mk, Zpz_sc00802.1.g00080.1.am.mk, Zpz_sc00802.1.g00190.1.am.mk, Zpz_sc00804.1.g00040.1.sm.mkhc, Zpz_sc00812.1.g00170.1.sm.mkhc, Zpz_sc00812.1.g00180.1.am.mk, Zpz_sc00818.1.g00110.1.sm.mkhc, Zpz_sc00832.1.g00050.1.am.mk, Zpz_sc00833.1.g00100.1.am.mk, Zpz_sc00839.1.g00080.1.sm.mk, Zpz_sc00839.1.g00090.1.sm.mk, Zpz_sc00840.1.g00060.1.am.mk, Zpz_sc00841.1.g00100.1.sm.mkhc, Zpz_sc00841.1.g00110.1.am.mk, Zpz_sc00843.1.g00160.1.am.mk, Zpz_sc00848.1.g00020.1.am.mk, Zpz_sc00852.1.g00030.1.am.mk, Zpz_sc00854.1.g00350.1.sm.mkhc, Zpz_sc00858.1.g00220.1.sm.mk, Zpz_sc00858.1.g00230.1.am.mk, Zpz_sc00861.1.g00070.1.sm.mkhc, Zpz_sc00865.1.g00080.1.sm.mkhc, Zpz_sc00866.1.g00170.1.sm.mk,
Zpz_sc00868.1.g00220.1.sm.mk, Zpz_sc00868.1.g00230.1.sm.mkhc, Zpz_sc00871.1.g00120.1.am.mk, Zpz_sc00872.1.g00080.1.am.mk, Zpz_sc00875.1.g00200.1.am.mk, Zpz_sc00876.1.g00020.1.sm.mkhc, Zpz_sc00879.1.g00130.1.sm.mk, Zpz_sc00881.1.g00010.1.am.mk, Zpz_sc00885.1.g00110.1.sm.mk, Zpz_sc00895.1.g00090.1.sm.mk, Zpz_sc00896.1.g00060.1.sm.mkhc, Zpz_sc00897.1.g00130.1.sm.mk, Zpz_sc00900.1.g00250.1.sm.mkhc, Zpz_sc00900.1.g00260.1.sm.mkhc, Zpz_sc00901.1.g00150.1.am.mk, Zpz_sc00904.1.g00100.1.sm.mkhc, Zpz_sc00904.1.g00110.1.am.mk, Zpz_sc00907.1.g00020.1.am.mk, Zpz_sc00907.1.g00200.1.sm.mk, Zpz_sc00912.1.g00140.1.sm.mkhc, Zpz_sc00916.1.g00110.1.am.mkhc, Zpz_sc00917.1.g00160.1.sm.mkhc, Zpz_sc00921.1.g00070.1.sm.mkhc, Zpz_sc00927.1.g00040.1.am.mk, Zpz_sc00928.1.g00220.1.am.mk,
Zpz_sc00933.1.g00030.1.sm.mkhc, Zpz_sc00943.1.g00030.1.am.mk, Zpz_sc00946.1.g00150.1.sm.mk, Zpz_sc00947.1.g00140.1.am.mk, Zpz_sc00948.1.g00010.1.sm.mk, Zpz_sc00950.1.g00140.1.sm.mk, Zpz_sc00950.1.g00230.1.sm.mkhc, Zpz_sc00952.1.g00110.1.am.mk, Zpz_sc00957.1.g00240.1.sm.mkhc, Zpz_sc00957.1.g00250.1.sm.mk, Zpz_sc00957.1.g00260.1.am.mk, Zpz_sc00970.1.g00170.1.sm.mkhc, Zpz_sc00971.1.g00030.1.am.mk, Zpz_sc00972.1.g00040.1.sm.mk, Zpz_sc00977.1.g00010.1.sm.mk, Zpz_sc00980.1.g00050.1.sm.mk, Zpz_sc00981.1.g00160.1.am.mk, Zpz_sc00982.1.g00080.1.sm.mk, Zpz_sc00987.1.g00070.1.sm.mk, Zpz_sc00991.1.g00080.1.am.mk, Zpz_sc00994.1.g00120.1.sm.mk, Zpz_sc00995.1.g00010.1.am.mk, Zpz_sc00995.1.g00220.1.sm.mk, Zpz_sc01003.1.g00010.1.sm.mk, Zpz_sc01003.1.g00110.1.sm.mkhc

Regulon: Zpz_sc01682.1.g00020.1.sm.mkhc targets
